# Supt4h1a
Organism: Mus musculus (translated from human by orthology)
Evidence: text mining, prediction, high-throughput screens or automatic expansion of pathway diagrams; not curated as such by hand
Identifier: P63271
Protein name: Transcription elongation factor SPT4-A

Text-mined or predicted regulation:
E2f4 (Transcription factor E2F4) regulates transcription of Supt4h1a [HTRIdb, RegNetwork, TRED, DoRothEA confidence D; PMID 17531812]
Transcription factors without a cited paper, each regulates transcription of Supt4h1a: Ctcf [ARACNe-GTEx, PAZAR, DoRothEA confidence D]; E2f1, Fosl2, Gabpa, Tcf4 [ENCODE-proximal]; Ets1 [HOCOMOCO, PAZAR, DoRothEA confidence C]; Fos, Foxp1, Gata3 [PAZAR, DoRothEA confidence D]; Six5, Smad5, Srebf1 [ReMap, DoRothEA confidence D]